3,4-dihydroxybenzoate biosynthesis in Microbacterium ginsengisoli

Class: Aromatic compound metabolism. Proteins placed by automatic annotation (unreviewed entries).

Sub-pathway: 3,4-dihydroxybenzoate from 3-dehydroquinate
Step 2 of 2: 3-dehydroshikimate dehydratase (EC 4.2.1.118). Genes: lly (RR49_02178, A0A0F0LTX8)
  3-dehydroshikimate = 3,4-dihydroxybenzoate + H2O [RHEA:24848]
